AMP biosynthesis via de novo pathway in Ferrimonas balearica DSM 9799

Class: Purine metabolism. Proteins placed by automatic annotation (unreviewed entries).

Sub-pathway: AMP from IMP
Step 1 of 2: adenylosuccinate synthase (EC 6.3.4.4). Genes: purA (Fbal_0521, E1SPS1)
  IMP + L-aspartate + GTP = N(6)-(1,2-dicarboxyethyl)-AMP + GDP + phosphate + 2 H(+) [RHEA:15753]
Step 2 of 2: adenylosuccinate lyase (EC 4.3.2.2). Genes: Fbal_1996 (E1STT6)
  (2S)-2-[5-amino-1-(5-phospho-beta-D-ribosyl)imidazole-4-carboxamido]succinate = 5-amino-1-(5-phospho-beta-D-ribosyl)imidazole-4-carboxamide + fumarate [RHEA:23920]
  N(6)-(1,2-dicarboxyethyl)-AMP = fumarate + AMP [RHEA:16853]
